MapMan bin: Cell division > cell cycle organisation > chromosome segregation > kinetochore proteins > NDC80 outer kinetochore complex > component MUN/SPC24
Species: Beta vulgaris subsp. vulgaris
Database: MapMan bin assignment (MapMan store resource 534)
Identifier: 13.2.3.3.2.4
Parent bin: Cell division > cell cycle organisation > chromosome segregation > kinetochore proteins > NDC80 outer kinetochore complex

Genes assigned to this bin (1):
- bv5_103190_pxka
